Isoleucine Biosynthesis (SMP0399467, PW410446)

Organism: Escherichia albertii KF1
Category: Metabolite Pathway / Metabolic
Propagated by homology from SMP0000838

Summary
Isoleucine biosynthesis begins with L-threonine from the threonine biosynthesis pathway. L-threonine interacts with threonine dehydratase biosynthetic releasing water, a hydrogen ion and (2Z)-2-aminobut-2-enoate. The latter is isomerized into a 2-iminobutanoate which interacts with water and a hydrogen ion spontaneously, resulting in the release of ammonium and 2-ketobutyric acid. 2-ketobutyric acid reacts with pyruvic acid and hydrogen ions through an acetohydroxybutanoate synthase / acetolactate synthase 2 resulting in carbon dioxide and (S)-2-Aceto-2-hydroxybutanoic acid. (S)-2-Aceto-2-hydroxybutanoic acid is reduced by an NADPH driven acetohydroxy acid isomeroreductase releasing NADP and acetohydroxy acid isomeroreductase. The latter compound is dehydrated by a dihydroxy acid dehydratase resulting in 3-methyl-2-oxovaleric acid. This compound reacts in a reversible reaction with L-glutamic acid through a Branched-chain-amino-acid aminotransferase resulting in oxoglutaric acid and L-isoleucine. L-isoleucine can also be transported into the cytoplasm through two different methods: a branched chain amino acid ABC transporter or a branched chain amino acid transporter BrnQy.

Compounds and other labels in the diagram
 (2Z)-2-aminobut-2-enoate; (R) 2,3-Dihydroxy-3-methylvalerate; (S)-2-Aceto-2-hydroxybutanoic acid; 2-iminobutanoate; 2-Keto-3-methyl-valerate; 2-Ketobutyric acid; 3-Methyl-2-oxovaleric acid; Adenosine diphosphate; Adenosine triphosphate; Ammonium; Carbon dioxide; Hydrogen Ion; L-Glutamic acid; L-Isoleucine; L-Threonine; NADP; NADPH; Oxoglutaric acid; Phosphate; Pyruvic acid; Sodium; Water

Reactions among these elements
1.  (2Z)-2-aminobut-2-enoate => 2-iminobutanoate
2. 2-iminobutanoate + Water + Hydrogen Ion => Ammonium + 2-Ketobutyric acid
3. 3-Methyl-2-oxovaleric acid <=> 2-Keto-3-methyl-valerate